Clusters of the STRING functional association network
Organism: Achromobacter denitrificans
Each line gives the genes, then the name.

OLU08866.1, OLU08851.1, OLT98706.1, OLT98703.1, OLT98707.1 -> Mixed, incl. AraC-like ligand binding domain
OLU10139.1, OLU09778.1, OLU07719.1, OLU07197.1, OLU07229.1, dadA, OLU06623.1, OLU06624.1, OLU06625.1, OLU06627.1, OLU06561.1, acdS, puuE, uraD, OLU06565.1, OLU05776.1, OLU05614.1, OLU05615.1, OLU05616.1, OLU03966.1, OLU03962.1, OLU03909.1, OLU03881.1, OLU03292.1, OLU03293.1, OLU03294.1, OLU03295.1, OLU03311.1, OLU03297.1, OLU02783.1 -> Mixed, incl. Helix_turn_helix ASNC type, and Multicellular organismal process
OLU10139.1, OLU09778.1, OLU07719.1, OLU07197.1, OLU07229.1, dadA, OLU06623.1, OLU06624.1, OLU06625.1, OLU06627.1, OLU06561.1, acdS, puuE, uraD, OLU06565.1, OLU05776.1, OLU05614.1, OLU05615.1, OLU05616.1, OLU03966.1, OLU03962.1, OLU03909.1, OLU03881.1, OLU03295.1, OLU02783.1 -> Helix_turn_helix ASNC type, and Multicellular organismal process
OLU10139.1, OLU09778.1, OLU07719.1, OLU07197.1, OLU07229.1, OLU06561.1, acdS, puuE, uraD, OLU06565.1, OLU05776.1, OLU05614.1, OLU05615.1, OLU05616.1, OLU03966.1, OLU03962.1, OLU03909.1, OLU03881.1, OLU03295.1, OLU02783.1 -> Helix_turn_helix ASNC type, and Acetylornithine deacetylase activity
OLU10139.1, OLU09778.1, OLU07719.1, OLU07197.1, OLU07229.1, OLU05776.1, OLU05614.1, OLU05615.1, OLU05616.1, OLU03962.1, OLU03909.1, OLU03881.1, OLU03295.1, OLU02783.1 -> Helix_turn_helix ASNC type
OLU09778.1, OLU07719.1, OLU07197.1, OLU03881.1, OLU03295.1, OLU02783.1 -> Helix_turn_helix ASNC type
OLU06561.1, acdS, puuE, uraD, OLU06565.1 -> Mixed, incl. Acetylornithine deacetylase activity, and Deaminase activity
dadA, OLU06623.1, OLU06624.1, OLU06625.1, OLU06627.1 -> Mixed, incl. Multicellular organismal process, and Ketopantoate reductase PanE/ApbA
OLU03292.1, OLU03293.1, OLU03294.1, OLU03311.1, OLU03297.1 -> Mixed, incl. Sodium Bile acid symporter family
OLU10270.1, OLU10271.1, OLU10272.1, OLU10273.1, OLU10274.1, OLU10180.1, OLU09153.1, OLU09068.1, OLU09069.1, OLU09070.1, OLU09154.1, OLU09071.1, OLU09072.1, OLU09073.1, OLU09074.1, OLU09075.1, OLU09076.1, OLU09077.1, OLU09078.1, OLU09079.1, OLU09080.1, OLU09156.1, OLU09081.1, OLU09082.1, OLU09083.1, OLU09084.1, OLU09085.1, OLU09086.1, OLU09087.1, OLU09088.1, OLU09089.1, OLU09015.1, BVK87_15315, OLU07392.1, OLU07393.1, OLU07394.1 -> Mostly uncharacterized, incl. Autolysis, and Viral process
OLU10180.1, OLU09153.1, OLU09068.1, OLU09069.1, OLU09070.1, OLU09154.1, OLU09071.1, OLU09072.1, OLU09073.1, OLU09074.1, OLU09075.1, OLU09076.1, OLU09077.1, OLU09078.1, OLU09079.1, OLU09080.1, OLU09156.1, OLU09081.1, OLU09082.1, OLU09083.1, OLU09084.1, OLU09085.1, OLU09086.1, OLU09087.1, OLU09088.1, OLU09089.1 -> Mostly uncharacterized, incl. Autolysis, and Viral process
OLU09153.1, OLU09068.1, OLU09069.1, OLU09070.1, OLU09154.1, OLU09071.1, OLU09072.1, OLU09073.1, OLU09074.1, OLU09075.1, OLU09076.1, OLU09077.1, OLU09078.1, OLU09079.1, OLU09080.1 -> Mixed, incl. Autolysis, and Viral process
OLU09071.1, OLU09072.1, OLU09073.1, OLU09074.1, OLU09075.1, OLU09076.1 -> Mixed, incl. Viral process, and Amidase activity
OLU09153.1, OLU09068.1, OLU09069.1, OLU09070.1, OLU09154.1 -> Autolysis, and Biosynthesis of ansamycins
OLU10180.1, OLU09156.1, OLU09081.1, OLU09082.1, OLU09083.1, OLU09084.1, OLU09085.1, OLU09086.1, OLU09087.1, OLU09088.1, OLU09089.1 -> Mostly uncharacterized, incl. Actin binding, and Clp protease
OLU09083.1, OLU09084.1, OLU09085.1, OLU09086.1, OLU09087.1 -> Mixed, incl. Actin binding, and Clp protease
OLU10270.1, OLU09015.1, BVK87_15315, OLU07392.1, OLU07393.1, OLU07394.1 -> Mixed, incl. Cell wall modification, and X-Pro dipeptidyl-peptidase (S15 family)
OLU09269.1, OLU09176.1, OLU09177.1, OLU09178.1, OLU09179.1, OLU09180.1, OLU09181.1, OLU09182.1, OLU09183.1, OLU09184.1, OLU09185.1, OLU09186.1, OLU09187.1, OLU09188.1, OLU09189.1, OLU09190.1, OLU09191.1, OLU09192.1, OLU09193.1, OLU09194.1, OLU09195.1, OLU09196.1, OLU09197.1, OLU09198.1, OLU09270.1, OLU09199.1, OLU09271.1, OLU09201.1 -> Mostly uncharacterized, incl. Biological process involved in interspecies interaction between organisms, and Actin binding
OLU09269.1, OLU09176.1, OLU09177.1, OLU09178.1, OLU09179.1, OLU09180.1, OLU09181.1, OLU09182.1, OLU09183.1, OLU09184.1, OLU09185.1, OLU09186.1, OLU09187.1, OLU09188.1, OLU09189.1, OLU09190.1, OLU09191.1, OLU09192.1, OLU09193.1, OLU09194.1, OLU09195.1, OLU09196.1, OLU09197.1 -> Mostly uncharacterized, incl. Biological process involved in interspecies interaction between organisms, and Actin binding
OLU09269.1, OLU09176.1, OLU09177.1, OLU09178.1, OLU09179.1, OLU09180.1, OLU09181.1, OLU09182.1, OLU09183.1, OLU09184.1, OLU09185.1, OLU09186.1, OLU09187.1, OLU09188.1, OLU09189.1, OLU09190.1, OLU09191.1 -> Mostly uncharacterized, incl. Entry into host, and Response to bacterium
OLU09184.1, OLU09185.1, OLU09186.1, OLU09187.1, OLU09188.1, OLU09189.1, OLU09190.1 -> Mixed, incl. Aspartyl/Asparaginyl beta-hydroxylase, and Phenylalanine, tyrosine and tryptophan biosynthesis
OLU09269.1, OLU09176.1, OLU09177.1, OLU09178.1, OLU09179.1, OLU09180.1 -> Mixed, incl. Entry into host, and Biosynthesis of ansamycins
OLU09192.1, OLU09193.1, OLU09194.1, OLU09195.1, OLU09196.1, OLU09197.1 -> Mostly uncharacterized, incl. Actin binding
OLU09198.1, OLU09270.1, OLU09199.1, OLU09271.1, OLU09201.1 -> Mixed, incl. Primosome complex
dapB, OLU09669.1, dapA, OLU09027.1, dapA-2, lysA-2, asd, OLU05100.1, OLU02823.1, OLU02824.1, dapA-3, kdgD -> Lysine biosynthesis, and Threonine biosynthetic process
OLU03403.1, OLU03404.1, OLU03430.1, OLU03405.1, OLU03406.1 -> Mixed, incl. Transmembrane protein TqsA-like, and Protein of unknown function (DUF3053)
dapB, dapA-2, lysA-2, asd, OLU05100.1, OLU02823.1, OLU02824.1 -> Threonine biosynthetic process, and Lysine biosynthesis
OLU09202.1, OLU09272.1, OLU09203.1, OLU09204.1, OLU09205.1, BVK87_06165, OLU09211.1, OLU09212.1, OLU09213.1, OLU09214.1, OLU09215.1, OLU09216.1, OLU09217.1, OLU09091.1, OLU09092.1, OLU09093.1, OLU09094.1, OLU08559.1, OLU08560.1, BVK87_10080, BVK87_15805, OLU07384.1, OLU07361.1, OLU03408.1, OLU03409.1, OLU00773.1, vapC, OLU00775.1 -> Mostly uncharacterized, incl. Toxin sequestering activity, and Toxin
OLU09202.1, OLU09272.1, OLU09203.1, OLU09204.1, OLU09205.1, OLU08559.1, OLU08560.1, BVK87_10080, OLU03408.1, OLU03409.1, OLU00773.1, vapC, OLU00775.1 -> Mixed, incl. Toxin sequestering activity, and Toxin
OLU08559.1, OLU08560.1, BVK87_10080, OLU03408.1, OLU03409.1, OLU00773.1, vapC, OLU00775.1 -> Mixed, incl. Toxin sequestering activity, and Toxin
OLU09202.1, OLU09272.1, OLU09203.1, OLU09204.1, OLU09205.1 -> Mixed, incl. SOS response
BVK87_06165, OLU09211.1, OLU09212.1, OLU09213.1, OLU09214.1, OLU09215.1, OLU09216.1, OLU09217.1, OLU09091.1, OLU09092.1, OLU09093.1, OLU09094.1 -> Mostly uncharacterized, incl. DNA replication initiation, and Exonuclease activity
OLU09213.1, OLU09214.1, OLU09215.1, OLU09216.1, OLU09217.1 -> Mixed, incl. Exonuclease activity
OLU10070.1, OLU10071.1, OLU09065.1, OLU09152.1, OLU09066.1, OLU09067.1 -> Mostly uncharacterized, incl. Helix-turn-helix XRE-family like proteins
OLU03282.1, OLU03283.1, OLU03284.1, OLU03285.1, OLU03286.1 -> Mixed, incl. Entericidin EcnA/B family, and DNA integration
serC, trpA, trpB, cmk, aroA, OLU09268.1, hisC-2, pheA, serC-2, OLU08716.1, OLU08717.1, aroC, trpB-2, trpA-2, aroB, aroK, trpE, OLU07064.1, trpD, trpC, trpF, OLU06332.1, OLU05060.1, aroQ, aroE -> Aromatic amino acid family biosynthetic process, and Serine biosynthesis
serC, cmk, aroA, OLU09268.1, hisC-2, pheA, serC-2, aroC, aroB, aroK, OLU06332.1, OLU05060.1, aroQ, aroE -> Chorismate metabolic process, and Serine biosynthesis
cmk, aroA, OLU09268.1, pheA, serC-2 -> Aromatic amino acid family biosynthetic process, prephenate pathway, and Serine biosynthesis
aroC, aroB, aroK, aroQ, aroE -> Chorismate biosynthetic process
trpA, trpB, OLU08716.1, OLU08717.1, trpB-2, trpA-2, trpE, OLU07064.1, trpD, trpC, trpF -> Tryptophan biosynthesis, and Chorismate binding enzyme
